Organism: Rhodococcus triatomae. Proteins placed by automatic annotation (unreviewed entries).

Other members. Genes: SAMN05444695_101319 (A0A1G8A4H7)

Pathway: protein glycosylation (protein modification) in Rhodococcus triatomae.
